Organism: Acinetobacter silvestris. Proteins placed by automatic annotation (unreviewed entries).

Sub-pathway: KDO(2)-lipid A from CMP-3-deoxy-D-manno-octulosonate and lipid IV(A)
Step 3 of 4: Kdo2-lipid IVA acyltransferase (EC 2.3.1.241). Genes: lpxL (B9T28_01965, A0A1Y3CMJ2)
  an alpha-Kdo-(2->4)-alpha-Kdo-(2->6)-lipid IVA + a fatty acyl-[ACP] = an alpha-Kdo-(2->4)-alpha-Kdo-(2->6)-(acyl)-lipid IVA + holo-[ACP] [RHEA:69396]

Not placed at a step:
Other members. Genes: acpP (B9T28_11545, A0A1Y3CI49)

Pathway: KDO(2)-lipid A biosynthesis (glycolipid biosynthesis) in Acinetobacter silvestris.
